Serine biosynthesis in Jonesia denitrificans DSM 20603

Genome GCF_000024065.1 (Actinomycetota); 4 of 4 orthologous groups present.

- SerA, Phosphoglycerate dehydrogenase (COG0111; EC 1.1.1.95): JDEN_RS05305 (WP_041288214.1, 404 aa), JDEN_RS08360 (WP_267878641.1, 221 aa)
  (2R)-3-phosphoglycerate + NAD(+) = 3-phosphooxypyruvate + NADH + H(+)
- SerC, Phosphoserine aminotransferase (COG1932; EC 2.6.1.52): JDEN_RS10015 (WP_015772256.1, 372 aa)
  (1) O-phospho-L-serine + 2-oxoglutarate = 3-phosphooxypyruvate + L-glutamate. (2) 4-(phosphooxy)-L-threonine + 2-oxoglutarate = (R)-3-hydroxy-2-oxo-4-phosphooxybutanoate + L-glutamate
- SerB, Phosphoserine phosphatase (COG0560; EC 3.1.3.3): JDEN_RS05875 (WP_015771452.1, 213 aa), JDEN_RS11165 (WP_015772491.1, 282 aa)
  (1) O-phospho-L-serine + H2O = L-serine + phosphate. (2) O-phospho-D-serine + H2O = D-serine + phosphate
- GlyA, Glycine/serine hydroxymethyltransferase (COG0112; EC 2.1.2.1): JDEN_RS03495 (WP_169304119.1, 421 aa)
  (6R)-5,10-methylene-5,6,7,8-tetrahydrofolate + glycine + H2O = (6S)-5,6,7,8-tetrahydrofolate + L-serine
